L-kynurenine degradation in Streptomyces bungoensis

Class: Amino-acid degradation. Proteins placed by automatic annotation (unreviewed entries).

Sub-pathway: L-alanine and anthranilate from L-kynurenine
Step 1 of 1: kynureninase (EC 3.7.1.3). Genes: kynU (AQJ66_27710, A0A101ST62)
  3-hydroxy-L-kynurenine + H2O = 3-hydroxyanthranilate + L-alanine + H(+) [RHEA:25143]
  L-kynurenine + H2O = anthranilate + L-alanine + H(+) [RHEA:16813]
